Pathway: Novobiocin biosynthesis - Orbus wheelerorum
KEGG pathway owh00401
Organism: Orbus wheelerorum (Prokaryotes > Bacteria > other Gammaproteobacteria > Orbus)
Genes are placed on KEGG's reference pathway by orthology. The organism may not use every step.
Class: Metabolism > Biosynthesis of other secondary metabolites

Reactions:
L-Tyrosine <=> 3-(4-Hydroxyphenyl)pyruvate. L-Tyrosine + 2-Oxoglutarate <=> 3-(4-Hydroxyphenyl)pyruvate + L-Glutamate (R00734, EC 2.6.1.1, 2.6.1.57, 2.6.1.9). Catalysed by aspartate aminotransferase: RHO14_00295; histidinol-phosphate aminotransferase: RHO14_01340, hisC (RHO14_09240); aromatic-amino-acid transaminase: RHO14_10585.
Prephenate => 3-(4-Hydroxyphenyl)pyruvate. Prephenate + NAD+ <=> 3-(4-Hydroxyphenyl)pyruvate + CO2 + NADH + H+ (R01728, EC 1.3.1.12). Catalysed by chorismate mutase / prephenate dehydrogenase: tyrA (RHO14_11430).
